Organism: Microbulbifer donghaiensis. Proteins placed by automatic annotation (unreviewed entries).

Member: phosphatidylglycerol--prolipoprotein diacylglyceryl transferase (EC 2.5.1.145). Genes: lgt (SAMN04487965_2804, A0A1M5F5J3)
  L-cysteinyl-[prolipoprotein] + a 1,2-diacyl-sn-glycero-3-phospho-(1'-sn-glycerol) = an S-1,2-diacyl-sn-glyceryl-L-cysteinyl-[prolipoprotein] + sn-glycerol 1-phosphate + H(+) [RHEA:56712]

Pathway: lipoprotein biosynthesis (diacylglyceryl transfer) (protein modification) in Microbulbifer donghaiensis.
